A KEGG organism pathway
Organism: Malurus melanocephalus (red-backed fairy wren) (Eukaryotes > Animals > Birds > Passeriformes)
Genes are placed on KEGG's reference pathway by orthology. The organism may not use every step.

Interactions and regulation (reference wiring, genes placed by orthology)
Key: -> activation, -| inhibition, => induced expression, =| repressed expression, --- binding, -+- dissociation, ..> indirect effect, -/- lost interaction, ... state change.
RSPO1 group (RSPO1, RSPO2, RSPO3, RSPO4) is linked to LGR4/LGR5/LGR6 (relation type not given)
RSPO1 group -| RNF43; ZNRF3
ZNRF3 -| FZD2 group (FZD2, FZD4, FZD8, FZD5, FZD6, FZD7, FZD1, FZD10, FZD9, 130586851 [FZD3])
FZD2 group ..> DVL3
DVL3 -| GSK3B
DVL3 --- CSNK2A1/CSNK2A2/CSNK2B
GSK3B --- 130576026 [FRAT2]
GSK3B -| CTNNB1 (phosphorylation)
130576026 [FRAT2] --- DVL3
CTNNB1 -> TCF7 group (TCF7, TCF7L1, TCF7L2, 130581148 [LEF1], 130576220 [LEF1])
TCF7 group => MYC; JUN; CCND1/CCND2/CCND3; PPARD; MMP7
RNF43 -| FZD2 group
CER1 -| WNT2 group (WNT2, WNT2B, WNT4, WNT5B, WNT5A, WNT6, WNT7B, WNT7A, WNT8A, WNT8B, WNT9B, WNT9A, WNT10A, WNT11, WNT16, WNT1, 130585667 [WNT3], 130586119 [WNT3], 130583135 [WNT11])
WNT2 group -> FZD2 group; LRP5/LRP6
LRP5/LRP6 --- FZD2 group
NOTUM -| WNT2 group
SERPINF1 -| LRP5/LRP6
SFRP1 group (SFRP1, SFRP2, FRZB, SFRP4, SFRP5) -| WNT2 group; FZD2 group
PRKACB --- PSEN1
PRKACB -| GSK3B
PRKACB phosphorylates CTNNB1
PSEN1 -> CTNNB1
CSNK1A1 --- AXIN1/AXIN2; CTNNB1
AXIN1/AXIN2 --- CSNK1E; DVL3; GSK3B; APC2/APC; CTNNB1
APC2/APC --- CTNNB1; DVL3
LZTS2 -| CTNNB1
MAP3K7 phosphorylates NLK
NLK -| TCF7 group (phosphorylation)
SIRT1 -| CTNNB1
RUVBL1 --- TCF7 group; CTNNB1
130586878 [SMAD4] -> TCF7 group
CREBBP/EP300 --- TCF7 group
WIF1 -| WNT2 group
DKK1/DKK2 -| LRP5/LRP6
SOST -| LRP5/LRP6
BAMBI -> LRP5/LRP6; FZD2 group (binding/association)
BAMBI -> DVL3
APCDD1/APCDD1L -| WNT2 group; LRP5/LRP6
NKD1 -> DVL3
NKD1 -| DVL3
DVL3 ..> RAC1/RAC2/RAC3
DVL3 --- VANGL1; PRICKLE1/PRICKLE2
PRICKLE1/PRICKLE2 --- VANGL1
RAC1/RAC2/RAC3 -> MAPK8/MAPK10/MAPK9
130582349 [SENP2] -| DVL3
APC2/APC --- SKP1
SKP1 --- TBL1X/TBL1XR1
TBL1X/TBL1XR1 --- APC2/APC
TBL1X/TBL1XR1 ubiquitinates CTNNB1
SIAH1 --- CACYBP; CTNNB1
CACYBP --- SKP1
FBXW11/BTRC ubiquitinates CTNNB1
FBXW11/BTRC --- SKP1
SKP1 --- CUL1
CUL1 --- RBX1
CTNNBIP1 -| CTNNB1
SOX17/130573839 [SOX17] -| TCF7 group
CTBP2/CTBP1/130584350 [CTBP] -| TCF7 group
TLE3 group (TLE3, TLE1, 130580198 [GRO], 130580206 [GRO], 130573250 [GRO]) -| TCF7 group
CTNND2 -| TCF7 group
RHOA ..> MAPK8/MAPK10/MAPK9
RHOA -+- DAAM2/DAAM1
RHOA -> ROCK2
DAAM2/DAAM1 --- DVL3
WNT11/130583135 [WNT11] -> FZD2 group
FZD2 group --- GPC4; ROR1/ROR2; RYK
INVS --- DVL3
WNT5B/WNT5A -> FZD2 group
FZD2 group ..> PLCB2/PLCB1/PLCB4
PLCB2/PLCB1/PLCB4 is linked to CAMK2D group (CAMK2D, CAMK2A, CAMK2G, CAMK2B), PPP3CC group (PPP3CC, PPP3CA, PPP3CB, PPP3R1) and PRKCA/PRKCB via Calcium cation
PPP3CC group dephosphorylates NFATC1/NFATC2/NFATC3

Genes
WNT1 (130584148): proto-oncogene Wnt-1 [K03209]
WNT2 (130589219): protein Wnt-2 [K00182]
WNT2B (130584578): protein Wnt-2b [K00182]
130585667: proto-oncogene Wnt-3 [K00312]
130586119: protein Wnt-3a [K00312]
WNT4 (130586767): protein Wnt-4 isoform X1 [K00408]
WNT5B (130588990): protein Wnt-5b [K00444]
WNT5A (130577798): protein Wnt-5a isoform X1 [K00444]
WNT6 (130574382): protein Wnt-6 isoform X1 [K00445]
WNT7B (130577820): protein Wnt-7b [K00572]
WNT7A (130583646): protein Wnt-7a [K00572]
WNT8A (130577962): protein Wnt-8a [K00714]
WNT8B (130578808): protein Wnt-8b [K00714]
WNT9B (130585913): protein Wnt-9b [K01064]
WNT9A (130574549): protein Wnt-9a [K01064]
WNT10A (130574383): protein Wnt-10a [K01357]
130583135: protein Wnt-11b-2-like [K01384]
WNT11 (130579888): protein Wnt-11 isoform X1 [K01384]
WNT16 (130580722): protein Wnt-16 [K01558]
CER1 (130578434): cerberus [K01645]
NOTUM (130581985): palmitoleoyl-protein carboxylesterase NOTUM [K19882; EC 3.1.1.98]
WIF1 (130579971): wnt inhibitory factor 1 [K01691]
SOST (130581464): sclerostin [K16834]
DKK1 (130580382): dickkopf-related protein 1 [K02165]
DKK2 (130581145): dickkopf-related protein 2 [K02165]
SERPINF1 (130582686): pigment epithelium-derived factor [K19614]
SFRP1 (130584490): secreted frizzled-related protein 1 [K02166]
SFRP2 (130579317): secreted frizzled-related protein 2 [K02176]
FRZB (130588874): secreted frizzled-related protein 3 [K25481]
SFRP4 (130579863): secreted frizzled-related protein 4 [K02185]
SFRP5 (130581248): secreted frizzled-related protein 5 [K02222]
RSPO1 (130582382): R-spondin-1 isoform X1 [K19471]
RSPO2 (130579178): R-spondin-2 [K23097]
RSPO3 (130572136): R-spondin-3 [K23098]
RSPO4 (130573557): R-spondin-4 [K23099]
LGR4 (130581591): leucine-rich repeat-containing G-protein coupled receptor 4 [K04309]
LGR5 (130580344): leucine-rich repeat-containing G-protein coupled receptor 5 [K04308]
LGR6 (130578342): leucine-rich repeat-containing G-protein coupled receptor 6 [K08399]
RNF43 (130574616): E3 ubiquitin-protein ligase RNF43 [K15694; EC 2.3.2.27]
ZNRF3 (130579614): E3 ubiquitin-protein ligase ZNRF3 isoform X1 [K16273; EC 2.3.2.27]
FZD7 (130579146): frizzled-7 [K02432]
FZD1 (130579748): frizzled-1 [K02432]
FZD2 (130583666): frizzled-2 [K02235]
130586851: frizzled-3 [K02329]
FZD4 (130577947): frizzled-4 [K02354]
FZD8 (130576452): frizzled-8 [K02375]
FZD5 (130582803): frizzled-5 [K02375]
FZD6 (130577246): frizzled-6 [K02376]
FZD10 (130583734): frizzled-10 [K02842]
FZD9 (130574603): frizzled-9 [K02842]
LRP5 (130576656): low-density lipoprotein receptor-related protein 5 isoform X1 [K03068]
LRP6 (130577829): low-density lipoprotein receptor-related protein 6 isoform X1 [K03068]
BAMBI (130578232): BMP and activin membrane-bound inhibitor homolog [K10162]
APCDD1 (130575191): LOW QUALITY PROTEIN: protein APCDD1 [K25812]
APCDD1L (130580555): protein APCDD1-like [K25812]
CSNK1E (130587357): casein kinase I [K08960; EC 2.7.11.1]
CCDC88C (130576166): protein Daple isoform X1 [K25811]
DVL3 (130574129): segment polarity protein dishevelled homolog DVL-3 isoform X1 [K02353]
130576026: GSK-3-binding protein-like [K03096]
CSNK2A1 (130573549): casein kinase II subunit alpha [K03097; EC 2.7.11.1]
CSNK2A2 (130579491): casein kinase II subunit alpha' [K03097; EC 2.7.11.1]
CSNK2B (130588028): casein kinase II subunit beta [K03115]
NKD1 (130579114): protein naked cuticle homolog 1 isoform X1 [K03213]
130582349: sentrin-specific protease 2-like [K03345; EC 3.4.22.68]
GSK3B (130579446): glycogen synthase kinase-3 beta isoform X1 [K03083; EC 2.7.11.26]
CTNNB1 (130574458): catenin beta-1 [K02105]
AXIN1 (130577195): axin-1 isoform X1 [K02157]
AXIN2 (130585370): axin-2 isoform X1 [K04385]
APC2 (130580215): adenomatous polyposis coli protein 2 [K02085]
APC (130574330): adenomatous polyposis coli protein isoform X1 [K02085]
CSNK1A1 (130583534): casein kinase I isoform X1 [K08957; EC 2.7.11.1]
TCF7 (130576571): transcription factor 7 isoform X1 [K02620]
TCF7L1 (130586305): transcription factor 7-like 1 [K04490]
TCF7L2 (130581829): transcription factor 7-like 2 isoform X1 [K04491]
130581148: lymphoid enhancer-binding factor 1-like [K04492]
130576220: lymphoid enhancer-binding factor 1 isoform X1 [K04492]
LZTS2 (130581710): leucine zipper putative tumor suppressor 2 [K26471]
CTNNBIP1 (130579292): beta-catenin-interacting protein 1 [K04493]
CBY1 (130587463): protein chibby homolog 1 [K23402]
MCC (130574326): colorectal mutant cancer protein isoform X1 [K26734]
SIRT1 (130580385): NAD-dependent protein deacetylase sirtuin-1 [K11411; EC 2.3.1.286]
130573839: transcription factor SOX-17-like [K04495]
SOX17 (130573870): transcription factor SOX-17 [K04495]
CTBP2 (130582483): C-terminal-binding protein 2 [K04496; EC 1.1.1.428]
130584350: C-terminal-binding protein 2 [K04496; EC 1.1.1.428]
CTBP1 (130579425): C-terminal-binding protein 1 isoform X1 [K04496; EC 1.1.1.428]
130580198: transducin-like enhancer protein 1 [K04497]
130580206: transducin-like enhancer protein 2 [K04497]
TLE3 (130582557): transducin-like enhancer protein 3 isoform X1 [K04497]
130573250: transducin-like enhancer protein 4 isoform X1 [K04497]
TLE1 (130573251): transducin-like enhancer protein 1 isoform X1 [K04497]
CTNND2 (130589169): catenin delta-2 [K23491]
CREBBP (130577217): CREB-binding protein isoform X1 [K04498; EC 2.3.1.48]
EP300 (130587957): histone acetyltransferase p300 [K04498; EC 2.3.1.48]
RUVBL1 (130589092): ruvB-like 1 [K04499; EC 5.6.2.4]
130586878: mothers against decapentaplegic homolog 4-like [K04501]
SMAD3 (130577137): mothers against decapentaplegic homolog 3 isoform X1 [K23605]
MAP3K7 (130581367): mitogen-activated protein kinase kinase kinase 7 isoform X1 [K04427; EC 2.7.11.25]
NLK (130581372): serine/threonine-protein kinase NLK [K04468; EC 2.7.11.24]
MYC (130574989): myc proto-oncogene protein [K04377]
JUN (130576048): transcription factor Jun [K04448]
CCND1 (130577556): G1/S-specific cyclin-D1 [K04503]
CCND2 (130581573): G1/S-specific cyclin-D2 isoform X1 [K10151]
CCND3 (130586210): G1/S-specific cyclin-D3 [K10152]
CCN4 (130581138): CCN family member 4 isoform X1 [K22471]
PPARD (130582629): peroxisome proliferator-activated receptor delta isoform X1 [K04504]
MMP7 (130576296): matrilysin [K01397; EC 3.4.24.23]
PSEN1 (130573800): presenilin-1 isoform X1 [K04505; EC 3.4.23.-]
PRKACB (130578641): cAMP-dependent protein kinase catalytic subunit beta isoform X1 [K04345; EC 2.7.11.11]
SIAH1 (130579099): E3 ubiquitin-protein ligase SIAH1 isoform X1 [K04506; EC 2.3.2.27]
CACYBP (130581521): calcyclin-binding protein isoform X1 [K04507]
SKP1 (130576572): S-phase kinase-associated protein 1 [K03094]
TBL1X (130588834): F-box-like/WD repeat-containing protein TBL1X [K04508]
TBL1XR1 (130584868): F-box-like/WD repeat-containing protein TBL1XR1 isoform X1 [K04508]
FBXW11 (130581567): F-box/WD repeat-containing protein 11 isoform X1 [K03362]
BTRC (130581747): F-box/WD repeat-containing protein 1A isoform X1 [K03362]
CUL1 (130584535): cullin-1 isoform X1 [K03347]
RBX1 (130587945): E3 ubiquitin-protein ligase RBX1 [K03868; EC 2.3.2.32]
GPC4 (130580459): glypican-4 [K08110]
ROR1 (130576055): inactive tyrosine-protein kinase transmembrane receptor ROR1 [K05122; EC 2.7.10.1]
ROR2 (130584831): LOW QUALITY PROTEIN: tyrosine-protein kinase transmembrane receptor ROR2 [K05123; EC 2.7.10.1]
RYK (130582342): tyrosine-protein kinase RYK isoform X1 [K05128; EC 2.7.10.1]
VANGL1 (130579435): vang-like protein 1 [K04510]
PRICKLE1 (130573603): prickle-like protein 1 [K04511]
PRICKLE2 (130578926): prickle-like protein 2 [K04511]
INVS (130574866): inversin [K19626]
DAAM2 (130576377): disheveled-associated activator of morphogenesis 2 isoform X1 [K04512]
DAAM1 (130582502): disheveled-associated activator of morphogenesis 1 [K04512]
RHOA (130578577): transforming protein RhoA [K04513]
ROCK2 (130576097): rho-associated protein kinase 2 isoform X1 [K17388; EC 2.7.11.39]
RAC1 (130582230): ras-related C3 botulinum toxin substrate 1 isoform X1 [K04392]
RAC2 (130586864): ras-related C3 botulinum toxin substrate 2 isoform X1 [K07860]
RAC3 (130581995): ras-related C3 botulinum toxin substrate 3 [K07861]
MAPK8 (130576378): mitogen-activated protein kinase 8 isoform X1 [K04440; EC 2.7.11.24]
MAPK10 (130581501): mitogen-activated protein kinase 10 isoform X1 [K04440; EC 2.7.11.24]
MAPK9 (130577953): mitogen-activated protein kinase 9 [K04440; EC 2.7.11.24]
PLCB2 (130583339): 1-phosphatidylinositol 4,5-bisphosphate phosphodiesterase beta-2 [K05858; EC 3.1.4.11]
PLCB1 (130583448): 1-phosphatidylinositol 4,5-bisphosphate phosphodiesterase beta-1 isoform X1 [K05858; EC 3.1.4.11]
PLCB4 (130583454): 1-phosphatidylinositol 4,5-bisphosphate phosphodiesterase beta-4 isoform X1 [K05858; EC 3.1.4.11]
CAMK2D (130581408): calcium/calmodulin-dependent protein kinase type II subunit delta isoform X1 [K04515; EC 2.7.11.17]
CAMK2A (130579349): calcium/calmodulin-dependent protein kinase type II subunit alpha [K04515; EC 2.7.11.17]
CAMK2G (130579898): calcium/calmodulin-dependent protein kinase type II subunit gamma [K04515; EC 2.7.11.17]
CAMK2B (130585268): calcium/calmodulin-dependent protein kinase type II subunit beta [K04515; EC 2.7.11.17]
PPP3CC (130584538): serine/threonine-protein phosphatase 2B catalytic subunit gamma isoform [K04348; EC 3.1.3.16]
PPP3CA (130584781): protein phosphatase 3 catalytic subunit alpha isoform X1 [K04348; EC 3.1.3.16]
PPP3CB (130579901): serine/threonine-protein phosphatase 2B catalytic subunit beta isoform isoform X1 [K04348; EC 3.1.3.16]
PPP3R1 (130583675): calcineurin subunit B type 1 isoform X1 [K06268]
PRKCA (130575162): protein kinase C alpha type [K02677; EC 2.7.11.13]
PRKCB (130576489): protein kinase C beta type isoform X1 [K19662; EC 2.7.11.13]
NFATC1 (130580403): nuclear factor of activated T-cells, cytoplasmic 1 isoform X1 [K04446]
NFATC2 (130581389): nuclear factor of activated T-cells, cytoplasmic 2 isoform X1 [K17332]
NFATC3 (130572725): nuclear factor of activated T-cells, cytoplasmic 3 isoform X1 [K17333]

The pathway described above: Wnt signaling pathway - Malurus melanocephalus (red-backed fairy wren)
KEGG pathway mmea04310
Class: Environmental Information Processing > Signal transduction
